Pathway: Glycerophospholipid metabolism - Corynebacterium qintianiae
KEGG pathway cqn00564
Organism: Corynebacterium qintianiae (Prokaryotes > Bacteria > Actinomycetota > Corynebacterium)
The steps and any description are KEGG's general ones. This genome's genes are matched to them by orthology.
Class: Metabolism > Lipid metabolism

## Reactions
- Phosphatidate => CDP-diacylglycerol. CTP + Phosphatidate <=> Diphosphate + CDP-diacylglycerol (R01799, EC 2.7.7.41). Catalysed by phosphatidate cytidylyltransferase: G7Y29_06810.
- sn-Glycero-3-phosphocholine => sn-Glycerol 3-phosphate + Choline. sn-Glycero-3-phosphocholine + H2O <=> Choline + sn-Glycerol 3-phosphate (R01030, EC 3.1.4.46). Catalysed by glycerophosphoryl diester phosphodiesterase: G7Y29_10125.
- sn-Glycerol 3-phosphate <=> Glycerone phosphate. sn-Glycerol 3-phosphate + NAD+ <=> Glycerone phosphate + NADH + H+ (R00842, EC 1.1.1.94). Catalysed by glycerol-3-phosphate dehydrogenase (NAD(P)+): G7Y29_04840.
- 1-Acyl-sn-glycerol 3-phosphate => Phosphatidate. Phosphatidate + CoA <=> 1-Acyl-sn-glycerol 3-phosphate + Acyl-CoA (R02241, EC 2.3.1.51). Catalysed by 1-acyl-sn-glycerol-3-phosphate acyltransferase: G7Y29_07385.
- sn-Glycerol 3-phosphate <=> Glycerone phosphate. sn-Glycerol 3-phosphate + NADP+ <=> Glycerone phosphate + NADPH + H+ (R00844, EC 1.1.1.94). Catalysed by glycerol-3-phosphate dehydrogenase (NAD(P)+): G7Y29_04840.
- sn-Glycerol 3-phosphate <=> Glycerone phosphate. sn-Glycerol 3-phosphate + FAD <=> Glycerone phosphate + FADH2 (R00848, EC 1.1.5.3). Catalysed by glycerol-3-phosphate dehydrogenase: G7Y29_04160.
- sn-Glycero-3-phosphoethanolamine => Ethanolamine + sn-Glycerol 3-phosphate. sn-Glycero-3-phosphoethanolamine + H2O <=> Ethanolamine + sn-Glycerol 3-phosphate (R01470, EC 3.1.4.46). Catalysed by glycerophosphoryl diester phosphodiesterase: G7Y29_10125.
- CDP-diacylglycerol => Phosphatidylglycerophosphate. CDP-diacylglycerol + sn-Glycerol 3-phosphate <=> CMP + Phosphatidylglycerophosphate (R01801, EC 2.7.8.5). Catalysed by CDP-diacylglycerol---glycerol-3-phosphate 3-phosphatidyltransferase: pgsA (G7Y29_06585).
- Phosphatidylglycerol => Cardiolipin. 2 Phosphatidylglycerol <=> Cardiolipin + Glycerol (R07390, EC 2.7.8.-). Catalysed by cardiolipin synthase A/B: cls (G7Y29_09415).
